Protein glycosylation in Ceratitis capitata

Class: Protein modification. Proteins placed by automatic annotation (unreviewed entries).

Member: alpha-1,3-mannosyl-glycoprotein 2-beta-N-acetylglucosaminyltransferase (EC 2.4.1.101). Genes: MGAT1 (W8BNR9), CCAP1982_LOCUS7184 (A0A811UHZ4)
  N(4)-(alpha-D-Man-(1->3)-[alpha-D-Man-(1->3)-[alpha-D-Man-(1->6)]-alpha-D-Man-(1->6)]-beta-D-Man-(1->4)-beta-D-GlcNAc-(1->4)-beta-D-GlcNAc)-L-asparaginyl-[protein] (N-glucan mannose isomer 5A1,2) + UDP-N-acetyl-alpha-D-glucosamine = N(4)-{beta-D-GlcNAc-(1->2)-alpha-D-Man-(1->3)-[alpha-D-Man-(1->3)-[alpha-D-Man-(1->6)]-alpha-D-Man-(1->6)]-beta-D-Man-(1->4)-beta-D-GlcNAc-(1->4)-beta-D-GlcNAc}-L-asparaginyl-[protein] + UDP + H(+) [RHEA:11456]
Member: alpha-1,6-mannosyl-glycoprotein 2-beta-N-acetylglucosaminyltransferase (EC 2.4.1.143). Genes: MGAT2 (W8B4W7), CCAP1982_LOCUS2024 (A0A811U2F0), CCAP1982_LOCUS2025 (A0A811U7G6)
  an N(4)-{beta-D-GlcNAc-(1->2)-alpha-D-Man-(1->3)-[alpha-D-Man-(1->6)]-beta-D-Man-(1->4)-beta-D-GlcNAc-(1->4)-beta-D-GlcNAc}-L-asparaginyl-[protein] + UDP-N-acetyl-alpha-D-glucosamine = N(4)-{beta-D-GlcNAc-(1->2)-alpha-D-Man-(1->3)-[beta-D-GlcNAc-(1->2)-alpha-D-Man-(1->6)]-beta-D-Man-(1->4)-beta-D-GlcNAc-(1->4)-beta-D-GlcNAc}-L-asparaginyl-[protein] + UDP + H(+) [RHEA:12941]
Member: glycoprotein 6-alpha-L-fucosyltransferase (EC 2.4.1.68). Genes: FUT8 (W8BPV9)
  N(4)-{beta-D-GlcNAc-(1->2)-alpha-D-Man-(1->3)-[beta-D-GlcNAc-(1->2)-alpha-D-Man-(1->6)]-beta-D-Man-(1->4)-beta-D-GlcNAc-(1->4)-beta-D-GlcNAc}-L-asparaginyl-[protein] + GDP-beta-L-fucose = an N(4)-{beta-D-GlcNAc-(1->2)-alpha-D-Man-(1->3)-[beta-D-GlcNAc-(1->2)-alpha-D-Man-(1->6)]-beta-D-Man-(1->4)-beta-D-GlcNAc-(1->4)-[alpha-L-Fuc-(1->6)]-beta-D-GlcNAc}-L-asparaginyl-[protein] + GDP + H(+) [RHEA:12985]
Member: UDP-N-acetylglucosamine--dolichyl-phosphate N-acetylglucosaminephosphotransferase (EC 2.7.8.15). Genes: GPT (W8BK62), CCAP1982_LOCUS8447 (A0A811UNP1)
  a di-trans,poly-cis-dolichyl phosphate + UDP-N-acetyl-alpha-D-glucosamine = an N-acetyl-alpha-D-glucosaminyl-diphospho-di-trans,poly-cis-dolichol + UMP [RHEA:13289]
Member: xylosylprotein 4-beta-galactosyltransferase (EC 2.4.1.133). Genes: B4GT7 (W8BV94), CCAP1982_LOCUS2444 (A0A811U3P3)
  3-O-(beta-D-xylosyl)-L-seryl-[protein] + UDP-alpha-D-galactose = 3-O-(beta-D-galactosyl-(1->4)-beta-D-xylosyl)-L-seryl-[protein] + UDP + H(+) [RHEA:15297]
Member: dolichyl-phosphate-mannose--protein mannosyltransferase (EC 2.4.1.109). Genes: POMT2 (W8BFB3), TMTC4 (W8C4S7), CCAP1982_LOCUS3493 (A0A811U7G2), CCAP1982_LOCUS7365 (A0A811ULP5)
  a di-trans,poly-cis-dolichyl beta-D-mannosyl phosphate + L-seryl-[protein] = 3-O-(alpha-D-mannosyl)-L-seryl-[protein] + a di-trans,poly-cis-dolichyl phosphate + H(+) [RHEA:17377]
  a di-trans,poly-cis-dolichyl beta-D-mannosyl phosphate + L-threonyl-[protein] = 3-O-(alpha-D-mannosyl)-L-threonyl-[protein] + a di-trans,poly-cis-dolichyl phosphate + H(+) [RHEA:53396]
Member: dolichyl-phosphate beta-D-mannosyltransferase (EC 2.4.1.83). Genes: DPM1 (W8BXV1)
  a di-trans,poly-cis-dolichyl phosphate + GDP-alpha-D-mannose = a di-trans,poly-cis-dolichyl beta-D-mannosyl phosphate + GDP [RHEA:21184]
Member: dolichyl-diphosphooligosaccharide--protein glycotransferase (EC 2.4.99.18). Genes: STT3A (W8BAI9), STT3B (W8BT95), CCAP1982_LOCUS4144 (A0A811UBX5)
  a di-trans,poly-cis-dolichyl diphosphooligosaccharide + L-asparaginyl-[protein] = N(4)-(oligosaccharide-(1->4)-N-acetyl-beta-D-glucosaminyl-(1->4)-N-acetyl-beta-D-glucosaminyl)-L-asparaginyl-[protein] + a di-trans,poly-cis-dolichyl diphosphate + H(+) [RHEA:22980]
Member: galactosylgalactosylxylosylprotein 3-beta-glucuronosyltransferase (EC 2.4.1.135). Genes: B3G2P (W8AEU2), B3G2S (W8BLI9), B3GI (W8BQG1), CCAP1982_LOCUS13363 (A0A811V562)
  3-O-(beta-D-galactosyl-(1->3)-beta-D-galactosyl-(1->4)-beta-D-xylosyl)-L-seryl-[protein] + UDP-alpha-D-glucuronate = 3-O-(beta-D-GlcA-(1->3)-beta-D-Gal-(1->3)-beta-D-Gal-(1->4)-beta-D-Xyl)-L-seryl-[protein] + UDP + H(+) [RHEA:24168]
Member: GDP-Man:Man1GlcNAc2-PP-dolichol alpha-1,3-mannosyltransferase (EC 2.4.1.132); GDP-Man:Man2GlcNAc2-PP-dolichol alpha-1,6-mannosyltransferase (EC 2.4.1.257). Genes: ALG2 (W8CDK0)
  a beta-D-Man-(1->4)-beta-D-GlcNAc-(1->4)-alpha-D-GlcNAc-diphospho-di-trans,poly-cis-dolichol + GDP-alpha-D-mannose = an alpha-D-Man-(1->3)-beta-D-Man-(1->4)-beta-D-GlcNAc-(1->4)-alpha-D-GlcNAc-diphospho-di-trans,poly-cis-dolichol + GDP + H(+) [RHEA:29515]
  an alpha-D-Man-(1->3)-beta-D-Man-(1->4)-beta-D-GlcNAc-(1->4)-alpha-D-GlcNAc-diphospho-di-trans,poly-cis-dolichol + GDP-alpha-D-mannose = an alpha-D-Man-(1->3)-[alpha-D-Man-(1->6)]-beta-D-Man-(1->4)-beta-D-GlcNAc-(1->4)-alpha-D-GlcNAc-diphospho-di-trans,poly-cis-dolichol + GDP + H(+) [RHEA:29519]
Member: GDP-Man:Man3GlcNAc2-PP-dolichol alpha-1,2-mannosyltransferase (EC 2.4.1.131). Genes: ALG11 (W8BI12), CCAP1982_LOCUS11789 (A0A811UVW1)
  an alpha-D-Man-(1->3)-[alpha-D-Man-(1->6)]-beta-D-Man-(1->4)-beta-D-GlcNAc-(1->4)-alpha-D-GlcNAc-diphospho-di-trans,poly-cis-dolichol + 2 GDP-alpha-D-mannose = an alpha-D-Man-(1->2)-alpha-D-Man-(1->2)-alpha-D-Man-(1->3)-[alpha-D-Man-(1->6)]-beta-D-Man-(1->4)-beta-D-GlcNAc-(1->4)-alpha-D-GlcNAc-diphospho-di-trans,poly-cis-dolichol + 2 GDP + 2 H(+) [RHEA:29523]
Member: dolichyl-P-Man:Man7GlcNAc2-PP-dolichol alpha-1,6-mannosyltransferase (EC 2.4.1.260). Genes: ALG12 (W8AV40), CCAP1982_LOCUS1656 (A0A811U463)
  an alpha-D-Man-(1->2)-alpha-D-Man-(1->2)-alpha-D-Man-(1->3)-[alpha-D-Man-(1->2)-alpha-D-Man-(1->3)-alpha-D-Man-(1->6)]-beta-D-Man-(1->4)-beta-D-GlcNAc-(1->4)-alpha-D-GlcNAc-diphospho-di-trans,poly-cis-dolichol + a di-trans,poly-cis-dolichyl beta-D-mannosyl phosphate = an alpha-D-Man-(1->2)-alpha-D-Man-(1->2)-alpha-D-Man-(1->3)-[alpha-D-Man-(1->2)-alpha-D-Man-(1->3)-[alpha-D-Man-(1->6)]-alpha-D-Man-(1->6)]-beta-D-Man-(1->4)-beta-D-GlcNAc-(1->4)-alpha-D-GlcNAc-diphospho-di-trans,poly-cis-dolichol + a di-trans,poly-cis-dolichyl phosphate + H(+) [RHEA:29535]
Member. Genes: B3GN1 (W8BBR0), CCAP1982_LOCUS21109 (A0A811VFR8)
  3-O-[beta-D-Xyl-(1->4)-Rib-ol-P-Rib-ol-P-3-beta-D-GalNAc-(1->3)-beta-D-GlcNAc-(1->4)-(O-6-P-alpha-D-Man)]-Thr-[protein] + UDP-alpha-D-glucuronate = 3-O-[beta-D-GlcA-(1->3)-beta-D-Xyl-(1->4)-Rib-ol-P-Rib-ol-P-3-beta-D-GalNAc-(1->3)-beta-D-GlcNAc-(1->4)-(O-6-P-alpha-D-Man)]-Thr-[protein] + UDP + H(+) [RHEA:46860]
Member: polypeptide N-acetylgalactosaminyltransferase (EC 2.4.1.41). Genes: GALT9 (W8AHD0), GALT2 (W8AN19), GALT5 (W8BGX1), CCAP1982_LOCUS6921 (A0A811UGH7)
  L-threonyl-[protein] + UDP-N-acetyl-alpha-D-galactosamine = a 3-O-[N-acetyl-alpha-D-galactosaminyl]-L-threonyl-[protein] + UDP + H(+) [RHEA:52424]
  L-seryl-[protein] + UDP-N-acetyl-alpha-D-galactosamine = a 3-O-[N-acetyl-alpha-D-galactosaminyl]-L-seryl-[protein] + UDP + H(+) [RHEA:23956]
Member: ditrans,polycis-polyprenyl diphosphate synthase [(2E,6E)-farnesyl diphosphate specific] (EC 2.5.1.87). Genes: CCAP1982_LOCUS9161 (A0A811USE8)
  n isopentenyl diphosphate + (2E,6E)-farnesyl diphosphate = a di-trans,poly-cis-polyprenyl diphosphate + n diphosphate [RHEA:53008]
Member: dolichyl-phosphate-mannose--protein mannosyltransferase (EC 2.4.1.109). Genes: TMTC2 (W8B300), TMTC3 (W8BJJ3), POMT1 (W8C4P4), CCAP1982_LOCUS3493 (A0A811U8E8), CCAP1982_LOCUS20372 (A0A811VA47)
  a di-trans,poly-cis-dolichyl beta-D-mannosyl phosphate + L-threonyl-[protein] = 3-O-(alpha-D-mannosyl)-L-threonyl-[protein] + a di-trans,poly-cis-dolichyl phosphate + H(+) [RHEA:53396]
  a di-trans,poly-cis-dolichyl beta-D-mannosyl phosphate + L-seryl-[protein] = 3-O-(alpha-D-mannosyl)-L-seryl-[protein] + a di-trans,poly-cis-dolichyl phosphate + H(+) [RHEA:17377]
Member. Genes: UGGG (W8AWU6), CCAP1982_LOCUS11658 (A0A811UZY8)
  N(4)-(alpha-D-Man-(1->2)-alpha-D-Man-(1->2)-alpha-D-Man-(1->3)-[alpha-D-Man-(1->2)-alpha-D-Man-(1->3)-[alpha-D-Man-(1->2)-alpha-D-Man-(1->6)]-alpha-D-Man-(1->6)]-beta-D-Man-(1->4)-beta-D-GlcNAc-(1->4)-beta-D-GlcNAc)-L-asparaginyl-[protein] (N-glucan mannose isomer 9A1,2,3B1,2,3) + UDP-alpha-D-glucose = N(4)-(alpha-D-Glc-(1->3)-alpha-D-Man-(1->2)-alpha-D-Man-(1->2)-alpha-D-Man-(1->3)-[alpha-D-Man-(1->2)-alpha-D-Man-(1->3)-[alpha-D-Man-(1->2)-alpha-D-Man-(1->6)]-alpha-D-Man-(1->6)]-beta-D-Man-(1->4)-beta-D-GlcNAc-(1->4)-beta-D-GlcNAc)-L-asparaginyl-[protein] + UDP + H(+) [RHEA:61304]
Member: peptide-O-fucosyltransferase (EC 2.4.1.221). Genes: OFUT1 (W8BMH7), CCAP1982_LOCUS20398 (A0A811VDM5)
  L-seryl-[protein] + GDP-beta-L-fucose = 3-O-(alpha-L-fucosyl)-L-seryl-[protein] + GDP + H(+) [RHEA:63644]
  L-threonyl-[protein] + GDP-beta-L-fucose = 3-O-(alpha-L-fucosyl)-L-threonyl-[protein] + GDP + H(+) [RHEA:70491]
Member: polyprenal reductase (EC 1.3.1.94). Genes: PORED (W8BIT3), CCAP1982_LOCUS8825 (A0A811UMB8)
  a di-trans,poly-cis-dolichal + NADP(+) = a di-trans,poly-cis-polyprenal + NADPH + H(+) [RHEA:80727]
Other members. Genes: RPN2 (W8AH76), C1GLT (W8AI08), FUCTC (W8AJR3), FUCTA (W8ATI8), GLT35 (W8AWX5), OGT1 (W8AXT6), ALG8 (W8B4N8), GALT6 (W8B4V4), GALT3 (W8B4X5), GALT1 (W8B5B2), GALT7 (W8BIB6), FUCTB (W8BJJ4), GALT4 (W8BNI9), ALG9 (W8BW64), BRE4 (W8BYL7), OST48 (W8C5U0), ALG6 (W8C657), RPN1 (W8C885), CCAP1982_LOCUS571 (A0A811U0P9), CCAP1982_LOCUS1394 (A0A811U2F1), CCAP1982_LOCUS2033 (A0A811U2G0), CCAP1982_LOCUS569 (A0A811U313), CCAP1982_LOCUS2342 (A0A811U519), CCAP1982_LOCUS4623 (A0A811UAR0), CCAP1982_LOCUS4145 (A0A811UAS2), CCAP1982_LOCUS4907 (A0A811UBG5), CCAP1982_LOCUS4622 (A0A811UBI8), CCAP1982_LOCUS5373 (A0A811UCQ7), CCAP1982_LOCUS5374 (A0A811UDK8), CCAP1982_LOCUS5655 (A0A811UDQ3), CCAP1982_LOCUS7144 (A0A811UH75), CCAP1982_LOCUS6462 (A0A811UHM5), CCAP1982_LOCUS6108 (A0A811UII3), CCAP1982_LOCUS6461 (A0A811UJ24), CCAP1982_LOCUS6553 (A0A811UJQ6), CCAP1982_LOCUS10973 (A0A811UUY0), CCAP1982_LOCUS11789 (A0A811UYD8), CCAP1982_LOCUS12204 (A0A811UZN0), CCAP1982_LOCUS13188 (A0A811V2M5), CCAP1982_LOCUS13187 (A0A811V4L6), CCAP1982_LOCUS14974 (A0A811V4W1), CCAP1982_LOCUS13440 (A0A811V5H6), CCAP1982_LOCUS13780 (A0A811V6E9), CCAP1982_LOCUS13817 (A0A811V6I8), CCAP1982_LOCUS21469 (A0A811VBZ7), CCAP1982_LOCUS21714 (A0A811VF71), CCAP1982_LOCUS21109 (A0A811VFT3), CCAP1982_LOCUS22614 (A0A811VKI7)
